Organism: Arabidopsis thaliana
Source: MapMan bin assignment (PLAZA 5.0)

Genes assigned to this bin (1):
- ETFBETA (electron transfer flavoprotein beta)

MapMan bin: Amino acid metabolism > degradation > branched-chain amino acid > acyl-CoA dehydrogenase oxidation > ETF electron transfer flavoprotein heterodimer > subunit beta
Identifier: 4.2.7.8.1.2
Parent bin: Amino acid metabolism > degradation > branched-chain amino acid > acyl-CoA dehydrogenase oxidation > ETF electron transfer flavoprotein heterodimer
